Prephenate biosynthesis in Handroanthus impetiginosus

Class: Metabolic intermediate biosynthesis. Proteins placed by automatic annotation (unreviewed entries).

Sub-pathway: prephenate from chorismate
Step 1 of 1: chorismate mutase (EC 5.4.99.5). Genes: CDL12_29510 (A0A2G9FY83), CDL12_22615 (A0A2G9GHT7), CDL12_12540 (A0A2G9HBC5)
  chorismate = prephenate [RHEA:13897]
